A KEGG organism pathway
Organism: Neisseria cinerea (Prokaryotes > Bacteria > Betaproteobacteria > Neisseria)
Genes are placed on KEGG's reference pathway by orthology. The organism may not use every step.

## Genes
dnaQ (NCTC10294_00991): DNA polymerase III subunit epsilon [K02342; EC 2.7.7.7]
polC (NCTC10294_00484): DNA polymerase III subunit [K02342; EC 2.7.7.7]
dnaE (NCTC10294_00127): DNA polymerase III subunit alpha [K02337; EC 2.7.7.7]
dnaX_2 (NCTC10294_00493): DNA polymerase III subunits gamma and tau [K02343; EC 2.7.7.7]
dnaX_1 (NCTC10294_00409): DNA polymerase III subunit delta' [K02341; EC 2.7.7.7]
holA (NCTC10294_00350): DNA polymerase III subunit delta [K02340; EC 2.7.7.7]
holC (NCTC10294_01033): DNA polymerase III subunit chi [K02339; EC 2.7.7.7]
dnaN (NCTC10294_00002): DNA polymerase III subunit beta [K02338; EC 2.7.7.7]
dnaB (NCTC10294_00906): replicative DNA helicase [K02314; EC 5.6.2.3]
dnaG (NCTC10294_01012): DNA primase [K02316; EC 2.7.7.101]
ssb (NCTC10294_00952): single-stranded DNA binding protein [K03111]
rnhA (NCTC10294_01095): ribonuclease H [K03469; EC 3.1.26.4]
rnhB (NCTC10294_01711): ribonuclease HII [K03470; EC 3.1.26.4]
polA (NCTC10294_01736): DNA polymerase I [K02335; EC 2.7.7.7]
ligA_1 (NCTC10294_00297): DNA ligase [K01972; EC 6.5.1.2]

This pathway is DNA replication - Neisseria cinerea.
KEGG pathway ncz03030
Class: Genetic Information Processing > Replication and repair
